Methionine Metabolism in Bacillus solani FJAT 18043
Subsystem of EMBL GEMs Bacillus solani FJAT 18043, a genome-scale metabolic model of Bacillus solani FJAT 18043. It holds 17 reactions and 11 genes.
The model file names no subsystems; reactions are grouped by the subsystem or pathway that their identifiers have in BiGG, VMH, KEGG or MetaCyc, so a group may be only a fragment of its pathway.

- Acetyl-CoA + L-Homoserine ⇌ CoA + O Acetyl L homoserine in the cytosol. Homoserine O trans acetylase (EC 2.3.1.31), encoded by WP_053476713.1 or WP_056686150.1.
- Hydrogen sulfide + O Acetyl L homoserine → Acetate + H+ + L-Homocysteine in the cytosol. O acetylhomoserine  thiol  lyase (EC 2.5.1.49), encoded by WP_056682395.1 or WP_056686150.1.
- 5-Methyltetrahydrofolate + L-Homocysteine → H+ + L-Methionine + 5,6,7,8-Tetrahydrofolate in the cytosol. Methionine synthase (EC 2.1.1.13), encoded by WP_053477371.1 or WP_056684729.1.
- ATP + H2O + L-Methionine → S-Adenosyl-L-methionine + Phosphate + Diphosphate in the cytosol. Methionine adenosyltransferase (EC 2.5.1.6), encoded by WP_053477402.1.
- S-Adenosyl-L-methionine + Cytosine ⇌ S-Adenosyl-L-homocysteine + H+ + 5-Methylcytosine in the cytosol. Cytosine 5 methyltransferase (EC 2.1.1.37), no gene assigned.
- S-Adenosyl-L-homocysteine + H2O → Adenine + S-Ribosyl-L-homocysteine in the cytosol. S-adenosylhomocysteine nucleosidase (EC 3.2.2.9), encoded by WP_056685806.1.
- S-Ribosyl-L-homocysteine → 4,5-dihydroxy-2,3-pentanedione + L-Homocysteine in the cytosol. S-ribosylhomocysteine cleavage enzyme (EC 4.4.1.21), encoded by WP_053477421.1.
- 4,5-dihydroxy-2,3-pentanedione → H2O + 4-hydroxy-5-methyl-3(2H)-furanone in the cytosol. 4,5-dihydroxy-2,3-pentanedione cyclization (spontaneous), spontaneous (no gene).
- H2O + L-Methionine → 2-Oxobutanoate + Ammonium + Methanethiol in the cytosol. Methionine g lyase (EC 4.4.1.11), encoded by WP_056686011.1.
- L-Cysteine + O Acetyl L homoserine → Acetate + L-Cystathionine + H+ in the cytosol. Metb1 (EC 2.5.1.48), encoded by WP_056682395.1.
- L-Cystathionine + H2O → 2-Oxobutanoate + L-Cysteine + Ammonium in the cytosol. Cystathionine g lyase (EC 4.4.1.1), encoded by WP_056682395.1.
- L-Cysteine + O-Succinyl-L-homoserine → L-Cystathionine + H+ + Succinate in the cytosol. O-succinylhomoserine lyase (L-cysteine) (EC 2.5.1.48), encoded by WP_056682395.1 or WP_056686150.1.
- L-Cystathionine + H2O → L-Homocysteine + Ammonium + Pyruvate in the cytosol. Cystathionine b-lyase (EC 4.4.1.8), encoded by WP_053477831.1.
- L-Homoserine + Succinyl-CoA → CoA + O-Succinyl-L-homoserine in the cytosol. Homoserine O-succinyltransferase (EC 2.3.1.46), encoded by WP_053476713.1.
- Hydrogen sulfide + O-Succinyl-L-homoserine → L-Homocysteine + Succinate in the cytosol. O succinylhomoserine lyase  H2S (EC 2.5.1.-, 2.5.1.48), encoded by WP_056684722.1.
- Hydrogen sulfide + O-Succinyl-L-homoserine → H+ + L-Homocysteine + Succinate in the cytosol. O-succinylhomoserine lyase (H2S) (EC 2.5.1.48), encoded by WP_056682395.1 or WP_056686150.1.
- H2O + O-Succinyl-L-homoserine → 2-Oxobutanoate + H+ + Ammonium + Succinate in the cytosol. O succinylhomoserine lyase  elimination   reversible (EC 4.2.99.9), encoded by WP_056682395.1 or WP_056684722.1.

Genes: WP_056685806.1, WP_056682395.1, WP_056686150.1, WP_053477831.1, WP_053476713.1, WP_053477402.1, WP_056686011.1, WP_053477371.1, WP_056684729.1, WP_053477421.1, WP_056684722.1